A KEGG organism pathway
Organism: Gemella morbillorum (Prokaryotes > Bacteria > Bacilli > Gemella)
Derived from the reference map by orthology, which does not show that the pathway is active here.

[Reactions]
* 4-Methylcatechol => 2-Hydroxy-5-methyl-cis,cis-muconic semialdehyde. 4-Methylcatechol + Oxygen <=> 2-Hydroxy-5-methyl-cis,cis-muconic semialdehyde (R05295, EC 1.13.11.2). Catalysed by catechol 2,3-dioxygenase: catE (NCTC11323_00205).
* 2,3-Dihydroxytoluene => 2-Hydroxy-6-keto-2,4-heptadienoate. 2,3-Dihydroxytoluene + Oxygen <=> 2-Hydroxy-6-keto-2,4-heptadienoate (R04089, EC 1.13.11.2). Catalysed by catechol 2,3-dioxygenase: catE.

This pathway is Xylene degradation - Gemella morbillorum.
KEGG pathway gmo00622
Class: Metabolism > Xenobiotics biodegradation and metabolism
